DTTP biosynthesis in Clostridium thermobutyricum

Class: Pyrimidine metabolism. Proteins placed by automatic annotation (unreviewed entries).

Member: thymidylate synthase (EC 2.1.1.45). Genes: thyA (HMPREF1092_00039, N9XWC7)
  dUMP + (6R)-5,10-methylene-5,6,7,8-tetrahydrofolate = 7,8-dihydrofolate + dTMP [RHEA:12104]
